A KEGG organism pathway
Organism: Enterobacter sichuanensis (Prokaryotes > Bacteria > Enterobacteria > Enterobacter)
The steps and any description are KEGG's general ones. This genome's genes are matched to them by orthology.

Reaction sequence 1
(1) Pyruvate => (S)-2-Acetolactate. (S)-2-Acetolactate + CO2 <=> 2 Pyruvate (R00226, EC 2.2.1.6). Catalysed by acetolactate synthase I/II/III large subunit: C1N69_00160, C1N69_03480, alsS (C1N69_05710), C1N69_22300; acetolactate synthase I/III small subunit: C1N69_00165, C1N69_03485; acetolactate synthase II small subunit: C1N69_22295.
(2) (S)-2-Acetolactate <=> 3-Hydroxy-3-methyl-2-oxobutanoic acid (R05071, EC 1.1.1.86). Catalysed by ketol-acid reductoisomerase: C1N69_22270.
(3) 3-Hydroxy-3-methyl-2-oxobutanoic acid <=> (R)-2,3-Dihydroxy-3-methylbutanoate. (R)-2,3-Dihydroxy-3-methylbutanoate + NADP+ <=> 3-Hydroxy-3-methyl-2-oxobutanoic acid + NADPH + H+ (R04440, EC 1.1.1.86). Catalysed by ketol-acid reductoisomerase: C1N69_22270.
- Alternative to steps 2-3: (S)-2-Acetolactate => (R)-2,3-Dihydroxy-3-methylbutanoate. (R)-2,3-Dihydroxy-3-methylbutanoate + NADP+ <=> (S)-2-Acetolactate + NADPH + H+ (R04439, EC 1.1.1.86). Catalysed by ketol-acid reductoisomerase: C1N69_22270.
(4) (R)-2,3-Dihydroxy-3-methylbutanoate => 3-Methyl-2-oxobutanoic acid. (R)-2,3-Dihydroxy-3-methylbutanoate <=> 3-Methyl-2-oxobutanoic acid + H2O (R04441, EC 4.2.1.9). Catalysed by dihydroxy-acid dehydratase: C1N69_22285.
(5) 3-Methyl-2-oxobutanoic acid => L-Valine. L-Valine + 2-Oxoglutarate <=> 3-Methyl-2-oxobutanoic acid + L-Glutamate (R01214, EC 2.6.1.42). Catalysed by branched-chain amino acid aminotransferase: C1N69_22290.
(6) New starting compound: 2-Oxobutanoate => (S)-2-Aceto-2-hydroxybutanoate. Pyruvate + 2-Oxobutanoate <=> (S)-2-Aceto-2-hydroxybutanoate + CO2 (R08648, EC 2.2.1.6). Catalysed by acetolactate synthase I/II/III large subunit: C1N69_00160, C1N69_03480, alsS, C1N69_22300; acetolactate synthase I/III small subunit: C1N69_00165, C1N69_03485; acetolactate synthase II small subunit: C1N69_22295.
(7) (S)-2-Aceto-2-hydroxybutanoate <=> (R)-3-Hydroxy-3-methyl-2-oxopentanoate (R05069, EC 1.1.1.86). Catalysed by ketol-acid reductoisomerase: C1N69_22270.
(8) (R)-3-Hydroxy-3-methyl-2-oxopentanoate <=> (R)-2,3-Dihydroxy-3-methylpentanoate. (R)-2,3-Dihydroxy-3-methylpentanoate + NADP+ <=> (R)-3-Hydroxy-3-methyl-2-oxopentanoate + NADPH + H+ (R05068, EC 1.1.1.86). Catalysed by ketol-acid reductoisomerase: C1N69_22270.
(9) (R)-2,3-Dihydroxy-3-methylpentanoate => (S)-3-Methyl-2-oxopentanoic acid. (R)-2,3-Dihydroxy-3-methylpentanoate <=> (S)-3-Methyl-2-oxopentanoic acid + H2O (R05070, EC 4.2.1.9). Catalysed by dihydroxy-acid dehydratase: C1N69_22285.
(10) (S)-3-Methyl-2-oxopentanoic acid => L-Isoleucine. L-Isoleucine + 2-Oxoglutarate <=> (S)-3-Methyl-2-oxopentanoic acid + L-Glutamate (R02199, EC 2.6.1.42). Catalysed by branched-chain amino acid aminotransferase: C1N69_22290.

Reaction sequence 2
(1) 3-Methyl-2-oxobutanoic acid + Acetyl-CoA => alpha-Isopropylmalate. alpha-Isopropylmalate + CoA <=> Acetyl-CoA + 3-Methyl-2-oxobutanoic acid + H2O (R01213, EC 2.3.3.13). Catalysed by 2-isopropylmalate synthase: C1N69_03465, leuA (C1N69_17825).
(2) alpha-Isopropylmalate <=> (2R,3S)-3-Isopropylmalate. alpha-Isopropylmalate <=> 2-Isopropylmaleate + H2O (R03968, EC 4.2.1.33). Catalysed by 3-isopropylmalate/(R)-2-methylmalate dehydratase large subunit: leuC (C1N69_03455); 3-isopropylmalate/(R)-2-methylmalate dehydratase small subunit: leuD (C1N69_03450). Then: (2R,3S)-3-Isopropylmalate <=> 2-Isopropylmaleate + H2O (R04001, EC 4.2.1.33). Catalysed by 3-isopropylmalate/(R)-2-methylmalate dehydratase large subunit: leuC; 3-isopropylmalate/(R)-2-methylmalate dehydratase small subunit: leuD.
(3) (2R,3S)-3-Isopropylmalate => 4-Methyl-2-oxopentanoate. (2R,3S)-3-Isopropylmalate + NAD+ <=> (2S)-2-Isopropyl-3-oxosuccinate + NADH + H+ (R04426, EC 1.1.1.85). Catalysed by 3-isopropylmalate dehydrogenase: leuB (C1N69_03460). Then: 4-Methyl-2-oxopentanoate + CO2 <=> (2S)-2-Isopropyl-3-oxosuccinate (R01652). Non-enzymatic.

Reaction sequence 3 (genes listed for only part of it)
(1) Pyruvate => (R)-2-Methylmalate. Reaction R07399. No gene is listed for this step.
(2) (R)-2-Methylmalate => 2-Methylmaleate. (R)-2-Methylmalate <=> 2-Methylmaleate + H2O (R03896, EC 4.2.1.35). Catalysed by 3-isopropylmalate/(R)-2-methylmalate dehydratase large subunit: leuC; 3-isopropylmalate/(R)-2-methylmalate dehydratase small subunit: leuD.
(3) 2-Methylmaleate => D-erythro-3-Methylmalate. 2-Methylmaleate + H2O <=> D-erythro-3-Methylmalate (R03898, EC 4.2.1.35). Catalysed by 3-isopropylmalate/(R)-2-methylmalate dehydratase large subunit: leuC; 3-isopropylmalate/(R)-2-methylmalate dehydratase small subunit: leuD.
(4) D-erythro-3-Methylmalate => 2-Oxobutanoate. 2-Oxobutanoate + CO2 + NADH + H+ <=> D-erythro-3-Methylmalate + NAD+ (R00994, EC 1.1.1.85). Catalysed by 3-isopropylmalate dehydrogenase: leuB.

Further reactions
- L-Threonine => 2-Oxobutanoate. L-Threonine <=> 2-Oxobutanoate + Ammonia (R00996, EC 4.3.1.19). Catalysed by threonine dehydratase: C1N69_20055, ilvA (C1N69_22280).
- 3-Methyl-2-oxobutanoic acid <=> L-Valine. L-Valine + Pyruvate <=> 3-Methyl-2-oxobutanoic acid + L-Alanine (R01215, EC 2.6.1.66). Catalysed by valine--pyruvate aminotransferase: C1N69_00785; alanine-synthesizing transaminase: C1N69_15865.
- L-Leucine <=> 4-Methyl-2-oxopentanoate. L-Leucine + 2-Oxoglutarate <=> 4-Methyl-2-oxopentanoate + L-Glutamate (R01090, EC 2.6.1.42). Catalysed by branched-chain amino acid aminotransferase: C1N69_22290.

Compounds on the reference map, across all species
Pyruvate; Acetyl-CoA; 2-Oxobutanoate; L-Leucine; 3-Methyl-2-oxobutanoic acid; L-Valine; L-Threonine; 4-Methyl-2-oxopentanoate; L-Isoleucine; (S)-3-Methyl-2-oxopentanoic acid; 2-Methylmaleate; alpha-Isopropylmalate; (R)-2-Methylmalate; 2-Isopropylmaleate; 3-Hydroxy-3-methyl-2-oxobutanoic acid; (2S)-2-Isopropyl-3-oxosuccinate; (R)-2,3-Dihydroxy-3-methylbutanoate; (2R,3S)-3-Isopropylmalate; (S)-2-Aceto-2-hydroxybutanoate; (R)-2,3-Dihydroxy-3-methylpentanoate; (S)-2-Acetolactate; D-erythro-3-Methylmalate; (R)-3-Hydroxy-3-methyl-2-oxopentanoate

This pathway is Valine, leucine and isoleucine biosynthesis - Enterobacter sichuanensis.
KEGG pathway esh00290
Class: Metabolism > Amino acid metabolism

Modules complete in this genome
- Valine/isoleucine biosynthesis, pyruvate => valine / 2-oxobutanoate => isoleucine (M00019)
- Isoleucine biosynthesis, threonine => 2-oxobutanoate => isoleucine (M00570)
- Leucine biosynthesis, 2-oxoisovalerate => 2-oxoisocaproate (M00432)

Related pathways
- Glycine, serine and threonine metabolism; Valine, leucine and isoleucine degradation; Pyruvate metabolism
